L-homocysteine biosynthesis in Tenuifilum thalassicum

Class: Amino-acid biosynthesis. Proteins placed by automatic annotation (unreviewed entries).

Sub-pathway: L-homocysteine from S-adenosyl-L-homocysteine
Step 1 of 1: adenosylhomocysteinase (EC 3.13.2.1). Genes: ahcY (FHG85_03030, A0A7D3XF81)
  S-adenosyl-L-homocysteine + H2O = L-homocysteine + adenosine [RHEA:21708]
